One subsystem of EMBL GEMs Aquamicrobium aerolatum DSM 21857, a genome-scale metabolic model of Aquamicrobium aerolatum DSM 21857: 4 reactions and 2 genes.
The model file names no subsystems; reactions are grouped by the subsystem or pathway that their identifiers have in BiGG, VMH, KEGG or MetaCyc, so a group may be only a fragment of its pathway.

1. Aldehyde dehydrogenase  propanal  NAD
   H2O + NAD+ + Propanal => 2 H+ + NADH + Propionate (n-C3:0)  (cytosol)
   Genes: WP_091520056.1

2. Aldehyde dehydrogenase  aminoacetaldehyde  NAD
   H2O + NAD+ + Aminoacetaldehyde => Glycine + H+ + NADH  (cytosol)
   Genes: WP_091520056.1

3. Glyoxalate carboligase, EC 4.1.1.47
   2 Glyoxylate + H+ => CO2 + 2 Hydroxy 3 oxopropanoate  (cytosol)

4. 2 hydroxy 3 oxopropionate reductase  NAD, EC 1.1.1, 1.1.1.60
   (R)-Glycerate + NAD+ <=> H+ + NADH + 2 Hydroxy 3 oxopropanoate  (cytosol)
   Genes: WP_091520016.1

Genes: WP_091520056.1, WP_091520016.1

Subsystem: Carbohydrates and related molecules